# Vesicle trafficking > clathrin coated vesicle (CCV) machinery > AP-3 Golgi to vacuole cargo adaptor complex > AP3M medium mu subunit

Organism: Galdieria sulphuraria
Source: MapMan bin assignment (Mercator4 X4, Ensembl Plants 39)

Genes assigned to this bin (1):
- Gasu_14800 (AP-3 complex subunit mu)

Identifier: 22.1.5.3
Parent bin: Vesicle trafficking > clathrin coated vesicle (CCV) machinery > AP-3 Golgi to vacuole cargo adaptor complex
